# Arginine and proline metabolism - Caldisphaera lagunensis
KEGG pathway clg00330
Organism: Caldisphaera lagunensis (Prokaryotes > Archaea > Thermoproteota > Caldisphaera)
The steps and any description are KEGG's general ones. This genome's genes are matched to them by orthology.
Class: Metabolism > Amino acid metabolism

Polyamine biosynthesis, arginine => agmatine => putrescine => spermidine (module M00133, partly present)
1) L-Arginine => Agmatine. Reaction R00566. No gene is listed for this step.
2) Agmatine => Putrescine. Agmatine + H2O <=> Putrescine + Urea (R01157, EC 3.5.3.11). Catalysed by agmatinase: Calag_0076, Calag_1116.
3) New starting compound: S-Adenosyl-L-methionine => S-Adenosylmethioninamine. S-Adenosyl-L-methionine + H+ <=> S-Adenosylmethioninamine + CO2 (R00178, EC 4.1.1.50). Catalysed by S-adenosylmethionine decarboxylase: Calag_0562, Calag_0621.
4) S-Adenosylmethioninamine + Putrescine => Spermidine. S-Adenosylmethioninamine + Putrescine <=> 5'-Methylthioadenosine + Spermidine (R01920, EC 2.5.1.16). Catalysed by spermidine synthase: Calag_0864.

Further reactions
  (S)-1-Pyrroline-5-carboxylate <=> L-Proline. L-Proline + NADP+ <=> (S)-1-Pyrroline-5-carboxylate + NADPH + H+ (R01251, EC 1.5.1.2). Catalysed by pyrroline-5-carboxylate reductase: Calag_1046.
  (S)-1-Pyrroline-5-carboxylate <=> L-Proline. L-Proline + NAD+ <=> (S)-1-Pyrroline-5-carboxylate + NADH + H+ (R01248, EC 1.5.1.2). Catalysed by pyrroline-5-carboxylate reductase: Calag_1046.
  Creatinine <=> Creatine. Creatinine + H2O <=> Creatine (R01884, EC 3.5.2.10). Catalysed by creatinine amidohydrolase: Calag_0260, Calag_1571.
  N-Methylhydantoin <=> N-Carbamoylsarcosine. ATP + N-Methylhydantoin + 2 H2O <=> ADP + Orthophosphate + N-Carbamoylsarcosine (R03187, EC 3.5.2.14). Catalysed by N-methylhydantoinase A: Calag_0618; N-methylhydantoinase B: Calag_0619.
  L-1-Pyrroline-3-hydroxy-5-carboxylate => Hydroxyproline. Hydroxyproline + NAD+ <=> L-1-Pyrroline-3-hydroxy-5-carboxylate + NADH + H+ (R03291, EC 1.5.1.2). Catalysed by pyrroline-5-carboxylate reductase: Calag_1046.
  L-1-Pyrroline-3-hydroxy-5-carboxylate => Hydroxyproline. Hydroxyproline + NADP+ <=> L-1-Pyrroline-3-hydroxy-5-carboxylate + NADPH + H+ (R03293, EC 1.5.1.2). Catalysed by pyrroline-5-carboxylate reductase: Calag_1046.
  L-erythro-4-Hydroxyglutamate => (4R)-4-Hydroxy-2-oxoglutarate. L-erythro-4-Hydroxyglutamate + 2-Oxoglutarate <=> (4R)-4-Hydroxy-2-oxoglutarate + L-Glutamate (R05052, EC 2.6.1.1). Catalysed by aspartate aminotransferase: Calag_1197, Calag_0788, Calag_0682.
